A KEGG organism pathway
Organism: Agrobacterium cucumeris (Prokaryotes > Bacteria > Alphaproteobacteria > Agrobacterium)
Genes are placed on KEGG's reference pathway by orthology. The organism may not use every step.

[Reaction sequence 1 (genes listed for only part of it)]
Step 1: Pyruvate => (R)-2-Methylmalate. Reaction R07399. No gene is listed for this step.
Step 2: (R)-2-Methylmalate <=> 2-Methylmaleate. (R)-2-Methylmalate <=> 2-Methylmaleate + H2O (R03896, EC 4.2.1.35). Catalysed by 3-isopropylmalate/(R)-2-methylmalate dehydratase large subunit: leuC (KZ699_12150); 3-isopropylmalate/(R)-2-methylmalate dehydratase small subunit: leuD (KZ699_12550).
Step 3: 2-Methylmaleate <=> D-erythro-3-Methylmalate. 2-Methylmaleate + H2O <=> D-erythro-3-Methylmalate (R03898, EC 4.2.1.35). Catalysed by 3-isopropylmalate/(R)-2-methylmalate dehydratase large subunit: leuC; 3-isopropylmalate/(R)-2-methylmalate dehydratase small subunit: leuD.
Step 4: D-erythro-3-Methylmalate <=> 2-Oxobutanoate. 2-Oxobutanoate + CO2 + NADH + H+ <=> D-erythro-3-Methylmalate + NAD+ (R00994, EC 1.1.1.85). Catalysed by 3-isopropylmalate dehydrogenase: leuB (KZ699_12555).

[Further reactions]
* Pyruvate => Parapyruvate. Parapyruvate <=> 2 Pyruvate (R00008, EC 4.1.3.17). Catalysed by 4-hydroxy-4-methyl-2-oxoglutarate aldolase: KZ699_11195, KZ699_19280, KZ699_19335.
* Pyruvate => (S)-2-Acetolactate. (S)-2-Acetolactate + CO2 <=> 2 Pyruvate (R00226, EC 2.2.1.6). Catalysed by acetolactate synthase I/II/III large subunit: KZ699_08680, KZ699_09115, KZ699_24690; acetolactate synthase I/III small subunit: ilvN (KZ699_08675).
* Itaconate <=> Itaconyl-CoA. ATP + Itaconate + CoA <=> ADP + Orthophosphate + Itaconyl-CoA (R02404, EC 6.2.1.5). Catalysed by succinyl-CoA synthetase alpha subunit: sucD (KZ699_11790); succinyl-CoA synthetase beta subunit: sucC (KZ699_11795).

This pathway is C5-Branched dibasic acid metabolism - Agrobacterium cucumeris.
KEGG pathway acuc00660
Class: Metabolism > Carbohydrate metabolism
